Mycobacterium tuberculosis 0B169XDR
===================================

Carbohydrate-active enzymes of this genome, by CAZy family (locus or protein name [GenBank protein]).
Taxonomy ID: 1773
Lineage: cellular organisms; Bacteria; Bacillati; Actinomycetota; Actinomycetes; Mycobacteriales; Mycobacteriaceae; Mycobacterium; complex; Mycobacterium tuberculosis
Glycoside Hydrolases (GH) in 20 proteins; GlycosylTransferases (GT) in 22 proteins; Carbohydrate Esterases (CE) in 10 proteins; Carbohydrate-Binding Modules (CBM) in 2 proteins

GH5 (1): IQ40_02795 [AIH44817.1]
GH6 (1): IQ40_20250 [AIH47131.1]
GH12 (1): IQ40_13755 (fragment) [AIH46276.1]
GH13 (3): IQ40_20590 [AIH47178.1]; IQ40_04265 [AIH45009.1]; IQ40_10515 [AIH45835.1]
GH15 (1): IQ40_10130 [AIH45782.1]
GH16 (1): IQ40_21690 [AIH47324.1]
GH38 (1): IQ40_16265 (fragment) [AIH46611.1]
GH76 (1): IQ40_00195 [AIH44440.1]
GH77 (1): IQ40_06645 [AIH45311.1]
GH92 (1): IQ40_01385 [AIH44610.1]
GH183 (1): IQ40_06545 [AIH45297.1]
GHnc (6): IQ40_19760 [AIH47062.1]; IQ40_10045 [AIH45770.1]; IQ40_03720 [AIH44948.1]; IQ40_14150 [AIH46332.1]; IQ40_07165 [AIH45376.1]; IQ40_10820 [AIH45870.1]
GT1 (1): IQ40_05370 (fragment) [AIH45150.1]
GT2 (8): IQ40_01850 [AIH44679.1]; IQ40_18290 [AIH46866.1]; IQ40_05350 [AIH45146.1]; IQ40_19150 [AIH46986.1]; IQ40_05340 [AIH45144.1]; IQ40_01125 [AIH44574.1]; IQ40_05315 [AIH45142.1]; IQ40_08245 [AIH47354.1]
GT4 (4): IQ40_11275 [AIH45931.1]; IQ40_21105 [AIH47253.1]; IQ40_01215 [AIH44590.1]; IQ40_03140 [AIH44868.1]
GT39 (1): IQ40_14255 [AIH46347.1]
GT51 (1): IQ40_18565 [AIH46904.1]
GT81 (1): IQ40_03605 [AIH44931.1]
GT85 (1): IQ40_19205 (fragment) [AIH46996.1]
GT87 (2): IQ40_03355 (PimE) [AIH44895.1]; IQ40_08935 (fragment) [AIH45613.1]
GT89 (1): IQ40_19270 [AIH47003.1]
GT119 (1): IQ40_20015 [AIH47098.1]
GTnc (1): IQ40_11620 [AIH45977.1]
CE1 (3): IQ40_20605 [AIH47179.1]; IQ40_14610 (fragment) [AIH46389.1]; IQ40_19260 [AIH47002.1]
CE4 (1): IQ40_13705 [AIH46273.1]
CE5 (5): IQ40_07785 [AIH45460.1]; IQ40_09550 [AIH45704.1]; IQ40_17350 [AIH46740.1]; IQ40_17345 [AIH46739.1]; IQ40_18800 (fragment) [AIH46937.1]
CE14 (1): IQ40_13810 [AIH46285.1]
CBM13 (1): IQ40_04740 [AIH45066.1]
CBM48+GH13 (1): IQ40_05565 [AIH45175.1]